16bestgem Undaria pinnatifida: terminal O-glycans residues modification (via type 2 precursor disaccharide)
Organism: Undaria pinnatifida
3 reactions and 3 genes.

- UDP-α-D-galactose + an N-acetyl-β-D-glucosaminyl-R -> a type 2 histo-blood group antigen precursor disaccharide + H+ + UDP in the cytosol. GalT, encoded by (UNPIN0417CG0020 and UNPIN0269CG0140) or (UNPIN0867CG0060).
- UDP-α-D-galactose + an N-acetyl-β-D-glucosaminyl-(1,3)-β-D-galactosyl-(1,4)-N-acetyl-β-D-glucosaminyl-R -> an i antigen + H+ + UDP in the cytosol. RXN-15276, encoded by (UNPIN0417CG0020 and UNPIN0269CG0140) or (UNPIN0867CG0060).
- UDP-α-D-galactose + a β-D-Gal-(1→4)-β-D-GlcNAc-(1→3)-[β-D-GlcNAc-(1→6)]-β-D-Gal-(1→4)-β-D-GlcNAc-R -> an I antigen + H+ + UDP in the cytosol. RXN-15278, encoded by (UNPIN0417CG0020 and UNPIN0269CG0140) or (UNPIN0867CG0060).